Regulon: Solyc01g096320.2 targets
Species: Solanum lycopersicum
Database: PlantRegMap
Method: promoter motif matches that lie in conserved elements or pass the FunTFBS conservation filter

Targets with a functional binding site (FunTFBS) (5):
Solyc01g089930.1 Solyc02g062400.2 Solyc03g046510.1 Solyc03g116350.2 Solyc03g116480.1

Targets with a motif in a conserved element (83):
Solyc06g053460.1, Solyc12g036720.1, Solyc10g049720.1, Solyc10g006690.2, AP2c, Solyc03g118620.2, Solyc03g051670.1, Solyc09g008640.1, Solyc03g110890.1, Solyc12g016010.1, Solyc01g090900.2, Solyc11g066720.1, Solyc08g028950.1, Solyc07g005920.1, Solyc10g049770.1, Solyc05g023880.1, Solyc10g055540.1, Solyc02g043960.1, Solyc09g091760.1, Solyc06g009360.1, Solyc04g014380.2, Solyc12g098680.1, Solyc02g014790.1, Solyc12g096970.1, Solyc09g015480.1,
Solyc04g081840.2, Solyc08g062490.2, Solyc05g015370.2, Solyc11g072750.1, Solyc04g026020.2, WRKY41, Solyc02g032030.1, Solyc07g066460.2, Solyc04g079260.2, Solyc02g077400.2, Solyc09g064910.1, Solyc04g076490.2, Solyc03g098480.1, Solyc10g006700.1, Solyc01g017050.1, Solyc10g081660.1, Solyc05g014480.2, Solyc11g068350.1, Solyc06g008910.2, Solyc12g040800.1, Solyc11g072130.1, Solyc12g019120.1, Solyc02g082980.1, Solyc07g005990.2, Solyc01g017370.1,
Solyc10g074990.1, Solyc10g085390.1, Solyc12g042080.1, Solyc03g116360.1, Solyc04g018060.1, Solyc06g043230.1, Solyc05g024120.1, Solyc06g083510.2, Solyc07g066540.1, Solyc03g044150.2, Solyc07g026900.1, Solyc02g091170.2, Solyc12g062580.1, Solyc02g092050.2, Solyc07g043020.1, Solyc04g049210.1, Solyc01g094590.2, sbt3, Solyc08g068130.1, Solyc06g082110.1, Solyc01g067290.2, Solyc06g007620.2, Solyc12g017550.1, Solyc10g086510.1, Solyc02g090310.1,
Solyc08g068070.2, Solyc01g007710.2, Solyc05g021580.2, Solyc07g048090.1, Solyc06g073440.1, Solyc08g028670.1, Solyc12g014130.1, Solyc01g007380.1
